MapMan bin: Chromatin organisation > post-translational histone modification > histone lysine methylation > class-I histone methyltransferase activities > PRC2 histone methylation complex > VRN/FIS/EMF core subcomplexes > component FIE
Species: Magnolia biondii
Database: MapMan bin assignment (PLAZA 5.0)
Identifier: 12.3.3.2.1.1.2
Parent bin: Chromatin organisation > post-translational histone modification > histone lysine methylation > class-I histone methyltransferase activities > PRC2 histone methylation complex > VRN/FIS/EMF core subcomplexes

Genes assigned to this bin (1):
- MBI18_g30687_MAGBIO
